Cell wall organisation > hemicellulose > xylan > modification and degradation > O-acetyltransferase (RWA)
Chenopodium quinoa, MapMan bin assignment (MapMan store resource 546)

Identifier: 21.2.2.2.1
Parent bin: Cell wall organisation > hemicellulose > xylan > modification and degradation

Genes assigned to this bin (4):
- aur62030259-ra
- aur62016241-ra
- aur62027583-ra
- aur62032780-ra
